Glycine biosynthesis in Hallella colorans

Class: Amino-acid biosynthesis. Proteins placed by automatic annotation (unreviewed entries).

Sub-pathway: glycine from L-serine
Step 1 of 1: glycine hydroxymethyltransferase (EC 2.1.2.1). Genes: glyA (C7379_101118, A0A2U0UNY9)
  (6R)-5,10-methylene-5,6,7,8-tetrahydrofolate + glycine + H2O = (6S)-5,6,7,8-tetrahydrofolate + L-serine [RHEA:15481]
